Organism: Cardamine hirsuta
Source: MapMan bin assignment (PLAZA 5.0)

Genes assigned to this bin (2):
- CARHR088790
- CARHR044580

MapMan bin: Protein homeostasis > autophagy > phagophore expansion > ATG12-ATG5-ATG16 conjugation system > ubiquitin-fold protein (ATG12)
Identifier: 19.3.3.3.1
Parent bin: Protein homeostasis > autophagy > phagophore expansion > ATG12-ATG5-ATG16 conjugation system
